Organism: Cochlearius cochlearius. Proteins placed by automatic annotation (unreviewed entries).

Member: sphingomyelin phosphodiesterase (EC 3.1.4.12). Genes: Smpd3 (COCCOC_R05267, A0A7K8PMN9)
  a sphingomyelin + H2O = phosphocholine + an N-acylsphing-4-enine + H(+) [RHEA:19253]
  an N-(acyl)-sphingosylphosphocholine + H2O = an N-acyl-sphingoid base + phosphocholine + H(+) [RHEA:45300]
  1-hexadecanoyl-sn-glycero-3-phosphocholine + H2O = 1-hexadecanoyl-sn-glycerol + phosphocholine + H(+) [RHEA:41119]
  1-O-octadecyl-sn-glycero-3-phosphocholine + H2O = 1-O-octadecyl-sn-glycerol + phosphocholine + H(+) [RHEA:39923]
  a sphingosylphosphocholine + H2O = a sphingoid base + phosphocholine + H(+) [RHEA:45296]
  N-(hexadecanoyl)-sphing-4-enine-1-phosphocholine + H2O = N-hexadecanoylsphing-4-enine + phosphocholine + H(+) [RHEA:45644]
  N-(15Z-tetracosenoyl)sphing-4-enine-1-phosphocholine + H2O = N-(15Z-tetracosenoyl)-sphing-4-enine + phosphocholine + H(+) [RHEA:45320]
  N-(tetracosanoyl)-sphing-4-enine-1-phosphocholine + H2O = N-tetracosanoyl-sphing-4-enine + phosphocholine + H(+) [RHEA:45324]
Member: ceramidase (EC 3.5.1.23). Genes: Acer2 (COCCOC_R05276, A0A7K8PHR2), Acer3 (COCCOC_R03992, A0A7K8PRJ7)
  an N-acylsphing-4-enine + H2O = sphing-4-enine + a fatty acid [RHEA:20856]
  N-(9Z-octadecenoyl)-sphing-4-enine + H2O = sphing-4-enine + (9Z)-octadecenoate [RHEA:41299]
  an N-acylsphinganine + H2O = sphinganine + a fatty acid [RHEA:33551]
Member. Genes: Cers3 (COCCOC_R12245, A0A7K8P588), Cers6 (COCCOC_R04730, A0A7K8PCU3), Cers5 (COCCOC_R08259, A0A7K8PQY3), Cers4 (COCCOC_R12596, A0A7K8PTB9), Cers1 (COCCOC_R02419, A0A7K8PVV5), Cers2 (COCCOC_R13922, A0A7K8PZ57)
  sphinganine + octadecanoyl-CoA = N-(octadecanoyl)-sphinganine + CoA + H(+) [RHEA:36547]
Member. Genes: Ugcg (COCCOC_R10289, A0A7K8PTY0)
  UDP-alpha-D-xylose + an N-acylsphing-4-enine = a beta-D-xylosyl-(1<->1')-N-acylsphing-4-enine + UDP + H(+) [RHEA:70243]
  N-(9Z-octadecenoyl)-sphing-4-enine + UDP-alpha-D-xylose = beta-D-xylosyl-(1<->1')-N-(9Z-octadecenoyl)-sphing-4-enine + UDP + H(+) [RHEA:70247]
Other members. Genes: Sptssb_0 (COCCOC_R05341, A0A7K8PJ27), Sptssb_1 (COCCOC_R14410, A0A7K8PK97)

Pathway: sphingolipid metabolism (lipid metabolism) in Cochlearius cochlearius.
